A KEGG organism pathway
Organism: Candidatus Desulfofervidus auxilii (Prokaryotes > Bacteria > Thermodesulfobacteriota > Desulfofervidus)
Genes are placed on KEGG's reference pathway by orthology. The organism may not use every step.
Only part of this genome's gene assignments is listed here.

Reactions
  L-Arginine => Agmatine. L-Arginine <=> Agmatine + CO2 (R00566, EC 4.1.1.19). Catalysed by arginine decarboxylase: HS1_000647.
  L-Glutamyl 5-phosphate => L-Glutamate 5-semialdehyde. L-Glutamate 5-semialdehyde + Orthophosphate + NADP+ <=> L-Glutamyl 5-phosphate + NADPH + H+ (R03313, EC 1.2.1.41). Catalysed by glutamate-5-semialdehyde dehydrogenase: proA (HS1_001537).
  L-erythro-4-Hydroxyglutamate => (4R)-4-Hydroxy-2-oxoglutarate. L-erythro-4-Hydroxyglutamate + 2-Oxoglutarate <=> (4R)-4-Hydroxy-2-oxoglutarate + L-Glutamate (R05052, EC 2.6.1.1). Catalysed by aspartate aminotransferase: HS1_001378; aspartate aminotransferase: HS1_000135.

The pathway described above: Arginine and proline metabolism - Candidatus Desulfofervidus auxilii
KEGG pathway daw00330
Class: Metabolism > Amino acid metabolism

Modules complete in this genome
  Proline biosynthesis, glutamate => proline (M00015)
